Organism: Rattus norvegicus (translated from human by orthology)

Regulation collected from pathway and interaction resources:
E2f4 regulates transcription of [this gene product] [HTRIdb; PMID 17531812]

Target: F7FMG3
Identifier: F7FMG3